Organism: Parasphingopyxis marina. Proteins placed by automatic annotation (unreviewed entries).

Sub-pathway: L-seryl-tRNA(Sec) from L-serine and tRNA(Sec)
Step 1 of 1: serine--tRNA ligase (EC 6.1.1.11). Genes: serS (H6P80_11080, A0A842I0I7)
  tRNA(Sec) + L-serine + ATP = L-seryl-tRNA(Sec) + AMP + diphosphate + H(+) [RHEA:42580]
  tRNA(Ser) + L-serine + ATP = L-seryl-tRNA(Ser) + AMP + diphosphate + H(+) [RHEA:12292]

Pathway: selenocysteinyl-tRNA(Sec) biosynthesis (aminoacyl-trna biosynthesis) in Parasphingopyxis marina.
